Citrate cycle (TCA cycle) - Aeribacillus pallidus
KEGG pathway apak00020
Organism: Aeribacillus pallidus (Prokaryotes > Bacteria > Bacilli > Aeribacillus)
The steps and any description are KEGG's general ones. This genome's genes are matched to them by orthology.
Only part of this genome's gene assignments is listed here.
Class: Metabolism > Carbohydrate metabolism

The citrate cycle (TCA cycle, Krebs cycle) is an important aerobic pathway for the final steps of the oxidation of carbohydrates and fatty acids. The cycle starts with acetyl-CoA, the activated form of acetate, derived from glycolysis and pyruvate oxidation for carbohydrates and from beta oxidation of fatty acids. The two-carbon acetyl group in acetyl-CoA is transferred to the four-carbon compound of oxaloacetate to form the six-carbon compound of citrate. In a series of reactions two carbons in citrate are oxidized to CO2 and the reaction pathway supplies NADH for use in the oxidative phosphorylation and other metabolic processes. The pathway also supplies important precursor metabolites including 2-oxoglutarate. At the end of the cycle the remaining four-carbon part is transformed back to oxaloacetate. According to the genome sequence data, many organisms seem to lack genes for the full cycle, but contain genes for specific segments.

Citrate cycle, second carbon oxidation, 2-oxoglutarate => oxaloacetate (module M00011, complete in this genome):
1) 2-Oxoglutarate + Enzyme N6-(lipoyl)lysine => [Dihydrolipoyllysine-residue succinyltransferase] S-succinyldihydrolipoyllysine. 2-Oxoglutarate + Thiamin diphosphate <=> 3-Carboxy-1-hydroxypropyl-ThPP + CO2 (R00621, EC 1.2.4.2). Catalysed by 2-oxoglutarate dehydrogenase E1 component: AP3564_13060. Then: 3-Carboxy-1-hydroxypropyl-ThPP + Enzyme N6-(lipoyl)lysine <=> [Dihydrolipoyllysine-residue succinyltransferase] S-succinyldihydrolipoyllysine + Thiamin diphosphate (R03316, EC 1.2.4.2). Catalysed by 2-oxoglutarate dehydrogenase E1 component: AP3564_13060. Alternatively: 2-Oxoglutarate + Enzyme N6-(lipoyl)lysine <=> [Dihydrolipoyllysine-residue succinyltransferase] S-succinyldihydrolipoyllysine + CO2 (R01700, EC 1.2.4.2). Catalysed by 2-oxoglutarate dehydrogenase E1 component: AP3564_13060.
2) [Dihydrolipoyllysine-residue succinyltransferase] S-succinyldihydrolipoyllysine <=> Succinyl-CoA + Enzyme N6-(dihydrolipoyl)lysine. Succinyl-CoA + Enzyme N6-(dihydrolipoyl)lysine <=> CoA + [Dihydrolipoyllysine-residue succinyltransferase] S-succinyldihydrolipoyllysine (R02570, EC 2.3.1.61). Catalysed by 2-oxoglutarate dehydrogenase E2 component (dihydrolipoamide succinyltransferase): AP3564_13065.
3) Enzyme N6-(dihydrolipoyl)lysine <=> Enzyme N6-(lipoyl)lysine. Enzyme N6-(dihydrolipoyl)lysine + NAD+ <=> Enzyme N6-(lipoyl)lysine + NADH + H+ (R07618, EC 1.8.1.4). Catalysed by dihydrolipoyl dehydrogenase: AP3564_07500, AP3564_12595, AP3564_17790.
- Alternative to steps 1-2: 2-Oxoglutarate <=> Succinyl-CoA. 2 Reduced ferredoxin + Succinyl-CoA + CO2 + 2 H+ <=> 2 Oxidized ferredoxin + 2-Oxoglutarate + CoA (R01197, EC 1.2.7.11, 1.2.7.3). Catalysed by 2-oxoglutarate/2-oxoacid ferredoxin oxidoreductase subunit alpha: AP3564_15830; 2-oxoglutarate/2-oxoacid ferredoxin oxidoreductase subunit beta: AP3564_15825.
4) Succinyl-CoA <=> Succinate. ATP + Succinate + CoA <=> ADP + Orthophosphate + Succinyl-CoA (R00405, EC 6.2.1.5). Catalysed by succinyl-CoA synthetase alpha subunit: AP3564_16265; succinyl-CoA synthetase beta subunit: AP3564_16270. Alternatively: Succinyl-CoA + Acetate <=> Acetyl-CoA + Succinate (R10343, EC 2.8.3.18). Catalysed by succinyl-CoA:acetate CoA-transferase: AP3564_08635.
5) Succinate <=> Fumarate. Quinone + Succinate <=> Hydroquinone + Fumarate (R02164, EC 1.3.5.1). Catalysed by succinate dehydrogenase flavoprotein subunit: AP3564_19135; succinate dehydrogenase iron-sulfur subunit: AP3564_19130.
6) Fumarate <=> (S)-Malate. (S)-Malate <=> Fumarate + H2O (R01082, EC 4.2.1.2). Catalysed by fumarate hydratase, class I: AP3564_01660; fumarate hydratase, class II: AP3564_08840.
7) (S)-Malate => Oxaloacetate. (S)-Malate + NAD+ <=> Oxaloacetate + NADH + H+ (R00342, EC 1.1.1.37). Catalysed by malate dehydrogenase: AP3564_13400, AP3564_19360. Alternatively: (S)-Malate + Quinone <=> Oxaloacetate + Hydroquinone (R00361, EC 1.1.5.4). Catalysed by malate dehydrogenase (quinone): AP3564_01095.

Citrate cycle, first carbon oxidation, oxaloacetate => 2-oxoglutarate (module M00010, complete in this genome):
1) Oxaloacetate + Acetyl-CoA <=> Citrate. Citrate + CoA <=> Acetyl-CoA + H2O + Oxaloacetate (R00351, EC 2.3.3.1). Catalysed by citrate synthase: AP3564_13430, AP3564_19370.
2) Citrate <=> Isocitrate. Citrate <=> cis-Aconitate + H2O (R01325, EC 4.2.1.3). Catalysed by aconitate hydratase: AP3564_14765. Then: Isocitrate <=> cis-Aconitate + H2O (R01900, EC 4.2.1.3). Catalysed by aconitate hydratase: AP3564_14765. Alternatively: Citrate <=> Isocitrate (R01324, EC 4.2.1.3). Catalysed by aconitate hydratase: AP3564_14765.
3) Isocitrate => 2-Oxoglutarate. Isocitrate + NADP+ <=> Oxalosuccinate + NADPH + H+ (R01899, EC 1.1.1.42). Catalysed by isocitrate dehydrogenase: AP3564_19365. Then: Oxalosuccinate <=> 2-Oxoglutarate + CO2 (R00268, EC 1.1.1.42). Catalysed by isocitrate dehydrogenase: AP3564_19365. Alternatively: Isocitrate + NADP+ <=> 2-Oxoglutarate + CO2 + NADPH + H+ (R00267, EC 1.1.1.42). Catalysed by isocitrate dehydrogenase: AP3564_19365.

Pyruvate oxidation, pyruvate => acetyl-CoA (module M00307, complete in this genome):
1) Pyruvate + Thiamin diphosphate => 2-(alpha-Hydroxyethyl)thiamine diphosphate. Pyruvate + Thiamin diphosphate <=> 2-(alpha-Hydroxyethyl)thiamine diphosphate + CO2 (R00014, EC 1.2.4.1). Catalysed by pyruvate dehydrogenase E1 component subunit alpha: AP3564_12580; pyruvate dehydrogenase E1 component subunit beta: AP3564_12585.
2) 2-(alpha-Hydroxyethyl)thiamine diphosphate + Enzyme N6-(lipoyl)lysine <=> [Dihydrolipoyllysine-residue acetyltransferase] S-acetyldihydrolipoyllysine + Thiamin diphosphate (R03270, EC 1.2.4.1). Catalysed by pyruvate dehydrogenase E1 component subunit alpha: AP3564_12580; pyruvate dehydrogenase E1 component subunit beta: AP3564_12585.
3) [Dihydrolipoyllysine-residue acetyltransferase] S-acetyldihydrolipoyllysine <=> Acetyl-CoA + Enzyme N6-(dihydrolipoyl)lysine. Acetyl-CoA + Enzyme N6-(dihydrolipoyl)lysine <=> CoA + [Dihydrolipoyllysine-residue acetyltransferase] S-acetyldihydrolipoyllysine (R02569, EC 2.3.1.12). Catalysed by pyruvate dehydrogenase E2 component (dihydrolipoyllysine-residue acetyltransferase): AP3564_02675, AP3564_04375, AP3564_07495, AP3564_12590.
- Alternative to steps 1-3: Pyruvate => Acetyl-CoA. Pyruvate + CoA + NAD+ <=> Acetyl-CoA + CO2 + NADH + H+ (R00209, EC 1.2.1.104). Catalysed by pyruvate dehydrogenase E1 component subunit alpha: AP3564_12580; pyruvate dehydrogenase E1 component subunit beta: AP3564_12585; dihydrolipoyl dehydrogenase: AP3564_07500, AP3564_12595, AP3564_17790; pyruvate dehydrogenase E2 component (dihydrolipoyllysine-residue acetyltransferase): AP3564_02675, AP3564_04375, AP3564_07495, AP3564_12590. Alternatively: 2 Reduced ferredoxin + Acetyl-CoA + CO2 + 2 H+ <=> 2 Oxidized ferredoxin + Pyruvate + CoA (R01196, EC 1.2.7.11). Catalysed by 2-oxoglutarate/2-oxoacid ferredoxin oxidoreductase subunit alpha: AP3564_15830; 2-oxoglutarate/2-oxoacid ferredoxin oxidoreductase subunit beta: AP3564_15825.
4) Enzyme N6-(dihydrolipoyl)lysine <=> Enzyme N6-(lipoyl)lysine. Reaction R07618 (AP3564_07500, AP3564_12595, AP3564_17790), as in step 3 of module M00011.

Further reactions:
- Oxaloacetate => Phosphoenolpyruvate. ATP + Oxaloacetate <=> ADP + Phosphoenolpyruvate + CO2 (R00341, EC 4.1.1.49). Catalysed by phosphoenolpyruvate carboxykinase (ATP): AP3564_09560.
- Pyruvate => Oxaloacetate. ATP + Pyruvate + HCO3- <=> ADP + Orthophosphate + Oxaloacetate (R00344, EC 6.4.1.1). Catalysed by pyruvate carboxylase: AP3564_12750.

Modules complete in this genome:
- Citrate cycle, first carbon oxidation, oxaloacetate => 2-oxoglutarate (M00010)
- Citrate cycle, second carbon oxidation, 2-oxoglutarate => oxaloacetate (M00011)
- Gluconeogenesis, oxaloacetate => fructose-6P (M00003)
- Pyruvate oxidation, pyruvate => acetyl-CoA (M00307)
- Methylcitrate cycle (M00982)
